# Benzoate degradation - Corynebacterium renale
KEGG pathway crl00362
Organism: Corynebacterium renale (Prokaryotes > Bacteria > Actinomycetota > Corynebacterium)
Derived from the reference map by orthology, which does not show that the pathway is active here.
Class: Metabolism > Xenobiotics biodegradation and metabolism

## Reactions
- Catechol => 2-Hydroxymuconate semialdehyde. Catechol + Oxygen <=> 2-Hydroxymuconate semialdehyde (R00816, EC 1.13.11.2). Catalysed by catechol 2,3-dioxygenase: catE (NCTC7448_00273).
- 2-Hydroxymuconate <=> gamma-Oxalocrotonate (R03966, EC 5.3.2.6). Catalysed by 4-oxalocrotonate tautomerase: dmpI (NCTC7448_00219).
- 3-Carboxy-cis,cis-muconate => 2-Carboxy-2,5-dihydro-5-oxofuran-2-acetate. 2-Carboxy-2,5-dihydro-5-oxofuran-2-acetate <=> 3-Carboxy-cis,cis-muconate (R03307, EC 5.5.1.2). Catalysed by 3-carboxy-cis,cis-muconate cycloisomerase: PcaB2 (NCTC7448_00401).
- Crotonoyl-CoA => (S)-3-Hydroxybutanoyl-CoA. (S)-3-Hydroxybutanoyl-CoA <=> Crotonoyl-CoA + H2O (R03026, EC 4.2.1.17). Catalysed by enoyl-CoA hydratase: echA1 (NCTC7448_01569).
- 3-Hydroxybenzoate => 2,5-Dihydroxybenzoate. 3-Hydroxybenzoate + Oxygen + NADH + H+ <=> 2,5-Dihydroxybenzoate + NAD+ + H2O (R02589, EC 1.14.13.24). Catalysed by 3-hydroxybenzoate 6-monooxygenase: NCTC7448_01565.
- 3-Sulfocatechol => 2-Hydroxymuconate. 3-Sulfocatechol + Oxygen + H2O <=> 2-Hydroxymuconate + Sulfite (R07795, EC 1.13.11.2). Catalysed by catechol 2,3-dioxygenase: catE.
